EMBL GEMs Pseudoclavibacter helvolus G8: Reactions with no subsystem
Organism: Pseudoclavibacter helvolus G8
16 reactions and 9 genes.

1. Arsenate reductase (thioredoxin), EC 1.20.4.4
   Arsenate + Reduced thioredoxin -> Arsenite + H2O + Oxidized thioredoxin  (cytosol)
   Genes: WP_068495217.1

2. Cysteine lyase (nadph)
   L-Cysteine + H+ + NADPH -> L-Alanine + Hydrogen sulfide + NADP+  (cytosol)
   Genes: WP_068482554.1

3. Biomass reaction
   0.000215957 10-Formyltetrahydrofolate + 0.497466 L-Alanine + 0.000215957 S-Adenosyl-L-methionine + 0.286451 L-Arginine + 0.233442 L-Asparagine + 0.233442 L-Aspartate + 52.4155 ATP + 0.00504062 Calcium + 0.00504062 Chloride + 0.000557809 CoA + 9.68419e-05 Co2+ + 0.129292 CTP + 0.000686609 Cu2+ + 0.0886878 L-Cysteine + 0.0253397 DATP + 0.0261638 DCTP + 0.0261638 DGTP + 0.0253397 DTTP + 0.000215957 FAD + 0.00650293 Fe2+ + 0.00756142 Fe3+ + 0.254849 L-Glutamine + 0.254849 L-Glutamate + 0.59329 Glycine + 0.208303 GTP + 47.0666 H2O + 0.0917461 L-Histidine + 0.281354 L-Isoleucine + 0.189029 Potassium + 0.436303 L-Leucine + 0.332324 L-Lysine + 0.148832 L-Methionine + 0.00840103 Magnesium + 0.000215957 5,10-Methylenetetrahydrofolate + 0.000669178 Mn2+ + 9.68419e-05 Menaquinol 8 + 0.00177318 NAD+ + 0.000432883 NADP+ + 0.179414 L-Phenylalanine + 0.214074 L-Proline + 0.000215957 Pyridoxal 5'-phosphate + 0.000215957 Riboflavin + 0.208977 L-Serine + 0.004201 Sulfate + 0.000215957 5,6,7,8-Tetrahydrofolate + 0.000215957 Thiamine diphosphate + 0.245675 L-Threonine + 0.0550478 L-Tryptophan + 0.133541 L-Tyrosine + 0.0968419 Undecaprenyl-diphospho-N-acetylmuramoyl-(N-acetylglucosamine)-L-ala-D-glu-meso-2,6-diaminopimeloyl-D-ala-D-ala + 0.139553 UTP + 0.409798 L-Valine + 0.000330231 Zinc -> 52.2462 ADP + 52.2462 H+ + 52.242 Phosphate + 0.749462 Diphosphate  (cytosol)

4. HOPNTAL3, EC 4.1.3.39
   4-Hydroxy-2-oxopentanoate -> Acetaldehyde + Pyruvate  (cytosol)

5. Acetohydroxy acid isomeroreductase, EC 1.1.1.86
   (S)-2-Acetolactate + H+ + NADPH -> (R)-2,3-Dihydroxy-3-methylbutanoate + NADP+  (cytosol)
   Genes: WP_068494225.1

6. 3-ketoacyl-CoA thiolase, EC 2.3.1.9
   3-Oxohexanoyl-CoA + CoA -> Acetyl-CoA + Butanoyl-CoA  (cytosol)
   Genes: WP_068483562.1

7. Hydroxymethylglutaryl CoA synthase (ir), EC 2.3.3.10
   Acetoacetyl-CoA + Acetyl-CoA + H2O -> CoA + H+ + Hydroxymethylglutaryl CoA  (cytosol)
   Genes: WP_068481236.1

8. Hydroxymethylglutaryl CoA reductase (ir), EC 1.1.1.34
   2 H+ + 2 NADPH + Hydroxymethylglutaryl CoA -> CoA + 2 NADP+ + R Mevalonate  (cytosol)
   Genes: WP_068481239.1

9. 3-ketoacyl-CoA thiolase, EC 2.3.1.9
   3-Oxooctanoyl-CoA + CoA -> Acetyl-CoA + Hexanoyl-CoA (n-C6:0CoA)  (cytosol)
   Genes: WP_068483562.1

10. 3-ketoacyl-CoA thiolase, EC 2.3.1.9
   3-Oxodecanoyl-CoA + CoA -> Acetyl-CoA + Octanoyl-CoA (n-C8:0CoA)  (cytosol)
   Genes: WP_068483562.1

11. 3-ketoacyl-CoA thiolase, EC 2.3.1.9
   3-Oxododecanoyl-CoA + CoA -> Acetyl-CoA + Decanoyl-CoA (n-C10:0CoA)  (cytosol)
   Genes: WP_068483562.1

12. 3-ketoacyl-CoA thiolase, EC 2.3.1.9
   3-Oxotetradecanoyl-CoA + CoA -> Acetyl-CoA + Dodecanoyl-CoA (n-C12:0CoA)  (cytosol)
   Genes: WP_068483562.1

13. 3-ketoacyl-CoA thiolase, EC 2.3.1.9
   3-Oxohexadecanoyl-CoA + CoA -> Acetyl-CoA + Tetradecanoyl-CoA (n-C14:0CoA)  (cytosol)
   Genes: WP_068483562.1

14. Nicotinate phosphoribosyltransferase
   Nicotinate D-ribonucleotide + Diphosphate <-> H+ + Nicotinate + 5-Phospho-alpha-D-ribose 1-diphosphate  (cytosol)
   Genes: WP_082805741.1

15. Phosphoglycerate mutase, EC 5.4.2.12
   3-Phospho-D-glycerate <-> D-Glycerate 2-phosphate  (cytosol)
   Genes: WP_068492437.1

16. PPGKr, EC 3.1.3.9
   D-Glucose 6-phosphate + H2O -> D-Glucose + Phosphate  (cytosol)
   Genes: WP_068483611.1